Tetrahydrofolate interconversion in Fusobacterium gonidiaformans 3-1-5R

Class: One-carbon metabolism. Proteins placed by automatic annotation (unreviewed entries).

Member: formate--tetrahydrofolate ligase (EC 6.3.4.3). Genes: fhs (FSBG_00245, E5BF67)
  (6S)-5,6,7,8-tetrahydrofolate + formate + ATP = (6R)-10-formyltetrahydrofolate + ADP + phosphate [RHEA:20221]
Member: methenyltetrahydrofolate cyclohydrolase (EC 3.5.4.9); methylenetetrahydrofolate dehydrogenase (NADP(+)) (EC 1.5.1.5). Genes: folD (FSBG_00939, E5BEG6)
  (6R)-5,10-methenyltetrahydrofolate + H2O = (6R)-10-formyltetrahydrofolate + H(+) [RHEA:23700]
  (6R)-5,10-methylene-5,6,7,8-tetrahydrofolate + NADP(+) = (6R)-5,10-methenyltetrahydrofolate + NADPH [RHEA:22812]
